Ribosome - Selenomonas dianae
KEGG pathway sdia03010
Organism: Selenomonas dianae (Prokaryotes > Bacteria > other Bacillota > Selenomonas)
Genes are placed on KEGG's reference pathway by orthology. The organism may not use every step.
Class: Genetic Information Processing > Translation

[Genes]
- rpsB (QU667_07495): 30S ribosomal protein S2 [K02967]
- rpsC (QU667_09095): 30S ribosomal protein S3 [K02982]
- rpsD (QU667_08995): 30S ribosomal protein S4 [K02986]
- rpsE (QU667_09040): 30S ribosomal protein S5 [K02988]
- rpsF (QU667_04180): 30S ribosomal protein S6 [K02990]
- rpsG (QU667_09145): 30S ribosomal protein S7 [K02992]
- rpsH (QU667_09055): 30S ribosomal protein S8 [K02994]
- rpsI (QU667_05385): 30S ribosomal protein S9 [K02996]
- rpsJ (QU667_09130): 30S ribosomal protein S10 [K02946]
- rpsK (QU667_09000): 30S ribosomal protein S11 [K02948]
- rpsL (QU667_09150): 30S ribosomal protein S12 [K02950]
- rpsM (QU667_09005): 30S ribosomal protein S13 [K02952]
- QU667_09060: type Z 30S ribosomal protein S14 [K02954]
- rpsO (QU667_05610): 30S ribosomal protein S15 [K02956]
- rpsP (QU667_07200): 30S ribosomal protein S16 [K02959]
- rpsQ (QU667_09080): 30S ribosomal protein S17 [K02961]
- rpsR (QU667_04190): 30S ribosomal protein S18 [K02963]
- rpsS (QU667_09105): 30S ribosomal protein S19 [K02965]
- rpsT (QU667_02690): 30S ribosomal protein S20 [K02968]
- rpsU (QU667_05095): 30S ribosomal protein S21 [K02970]
- rplA (QU667_03070): 50S ribosomal protein L1 [K02863]
- rplB (QU667_09110): 50S ribosomal protein L2 [K02886]
- rplC (QU667_09125): 50S ribosomal protein L3 [K02906]
- rplD (QU667_09120): 50S ribosomal protein L4 [K02926]
- rplE (QU667_09065): 50S ribosomal protein L5 [K02931]
- rplF (QU667_09050): 50S ribosomal protein L6 [K02933]
- rplL (QU667_03080): 50S ribosomal protein L7/L12 [K02935]
- rplI (QU667_11475): 50S ribosomal protein L9 [K02939]
- rplJ (QU667_03075): 50S ribosomal protein L10 [K02864]
- rplK (QU667_03065): 50S ribosomal protein L11 [K02867]
- rplM (QU667_05390): 50S ribosomal protein L13 [K02871]
- rplN (QU667_09075): 50S ribosomal protein L14 [K02874]
- rplO (QU667_09030): 50S ribosomal protein L15 [K02876]
- rplP (QU667_09090): 50S ribosomal protein L16 [K02878]
- rplQ (QU667_08985): 50S ribosomal protein L17 [K02879]
- rplR (QU667_09045): 50S ribosomal protein L18 [K02881]
- rplS (QU667_02270): 50S ribosomal protein L19 [K02884]
- rplT (QU667_06960): 50S ribosomal protein L20 [K02887]
- rplU (QU667_05905): 50S ribosomal protein L21 [K02888]
- rplV (QU667_09100): 50S ribosomal protein L22 [K02890]
- rplW (QU667_09115): 50S ribosomal protein L23 [K02892]
- rplX (QU667_09070): 50S ribosomal protein L24 [K02895]
- rpmA (QU667_05895): 50S ribosomal protein L27 [K02899]
- rpmB (QU667_08840): 50S ribosomal protein L28 [K02902]
- rpmC (QU667_09085): 50S ribosomal protein L29 [K02904]
- rpmD (QU667_09035): 50S ribosomal protein L30 [K02907]
- rpmE (QU667_08415): 50S ribosomal protein L31 [K02909]
- rpmF (QU667_04335): 50S ribosomal protein L32 [K02911]
- rpmG (QU667_03050): 50S ribosomal protein L33 [K02913]
- rpmH (QU667_00025): 50S ribosomal protein L34 [K02914]
- rpmI (QU667_06965): 50S ribosomal protein L35 [K02916]
- rpmJ (QU667_09010): 50S ribosomal protein L36 [K02919]
- QU667_09155: ribosomal L7Ae/L30e/S12e/Gadd45 family protein [K07590]
- QU667_01600: 16S ribosomal RNA [K01977]
